# PPP1R14C
Organism: Homo sapiens
Evidence: text mining, prediction, high-throughput screens or automatic expansion of pathway diagrams; not curated as such by hand
Identifier: Q8TAE6
Protein name: Protein phosphatase 1 regulatory subunit 14C

Text-mined or predicted regulation:
- PRKCI (Protein kinase C iota type) acts on PPP1R14C [REACH; PMID 35090098]
- PRKCQ (Protein kinase C theta type) acts on PPP1R14C [NetworKIN; PMID 17570479]
- ZNF263 (Zinc finger protein 263) regulates transcription of PPP1R14C [ENCODE-proximal, PAZAR, DoRothEA confidence D; PMID 19887448]
- Transcription factors without a cited paper, each regulates transcription of PPP1R14C: CEBPA, CTCF, FOS, FOXA1, GATA3, PRDM14, SOX2, STAT1, TAL1, TFAP2C, TP53 [PAZAR, DoRothEA confidence D]; EGR1 [ENCODE-distal, PAZAR, DoRothEA confidence D]; PCGF2 [ReMap, DoRothEA confidence D]; SPI1, SRF [ENCODE-distal]
- Phosphorylation at Thr73 by PRKCI [REACH; PMID 35090098]; PRKCQ [KEA; PMID 17570479]